# Protein modification > phosphorylation > AGC protein kinase superfamily > protein kinase (AGC-VIII)

Organism: Trifolium pratense
Source: MapMan bin assignment (PLAZA 5.0)

Genes assigned to this bin (17):
TPR.G19553 TPR.G33143 TPR.G13656 TPR.G11529 TPR.G23865 TPR.G24671 TPR.G17535 TPR.G28375 TPR.G1069 TPR.G26825 TPR.G10705 TPR.G6875 TPR.G2972 TPR.G5697 TPR.G33270 TPR.G5115 TPR.G14095

Identifier: 18.4.6.5
Parent bin: Protein modification > phosphorylation > AGC protein kinase superfamily
